Path2Models BMID000000140699: Propanoate metabolism
Organism: Micromonospora sp. (strain L5)
21 reactions and 35 genes.
The model assigns no subsystems; reactions are grouped by the KEGG pathway of their KEGG reaction, so a group may be only a fragment of its pathway. Arrows are two-way because the pipeline did not curate directions.

1. Acetyl-CoA:acetyl-CoA C-acetyltransferase, EC 2.3.1.16, 2.3.1.9
   CoA + acetoacetyl-CoA(4-) <-> 2 acetyl-CoA(4-)  (intracellular)
   Genes: ML5_0190 or ML5_1158 or ML5_2246 or ML5_3212 or ML5_4640

2. 3-Oxopropanoate:NAD+ oxidoreductase (decarboxylating, CoA-acetylating), EC 1.2.1.-, 1.2.1.18, 1.2.1.27
   CoA + 3-oxopropanoate + NAD(+) <-> NADH(2-) + CO(2) + acetyl-CoA(4-)  (intracellular)
   Genes: ML5_3235 or MetaCyc_GHVN_3280_MONOMER

3. 3-Oxopropanoate:NADP+ oxidoreductase (decarboxylating, CoA-acetylating), EC 1.2.1.-, 1.2.1.18
   CO(2) + acetyl-CoA(4-) + NADPH <-> CoA + 3-oxopropanoate + NADP(+)  (intracellular)
   Genes: ML5_3235

4. beta-alanine:2-oxoglutarate aminotransferase, EC 2.6.1.19, 2.6.1.55
   3-oxopropanoate + L-glutamate <-> beta-alanine zwitterion + 2-oxoglutarate  (intracellular)
   Genes: ML5_3234 or ML5_1230 or ML5_4086 or MetaCyc_GHVN_1248_MONOMER

5. L-Alanine:3-oxopropanoate aminotransferase, EC 2.6.1.18
   3-oxopropanoate + L-alanine zwitterion <-> beta-alanine zwitterion + pyruvate  (intracellular)
   Genes: ML5_1230 or ML5_3234 or ML5_4086

6. 3-oxopropanoate:NADP+ oxidoreductase (CoA-malonylating), EC 1.2.1.-, 1.2.1.18, 1.2.1.75
   H(+) + malonyl-CoA(5-) + NADPH <-> CoA + 3-oxopropanoate + NADP(+)  (intracellular)
   Genes: ML5_3235

7. Acetyl-CoA:carbon-dioxide ligase (ADP-forming), EC 6.4.1.2
   H(+) + malonyl-CoA(5-) + ADP + phosphate <-> acetyl-CoA(4-) + ATP + bicarbonate  (intracellular)
   Genes: ML5_0058 or ML5_4894 or ML5_4895 or ML5_4896 or ML5_1073

8. Propanoyl-CoA:carbon-dioxide ligase (ADP-forming), EC 6.4.1.3
   H(+) + (S)-methylmalonyl-CoA(5-) + ADP + phosphate <-> ATP + bicarbonate + propionyl-CoA(4-)  (intracellular)
   Genes: ML5_1092 or ML5_2583

9. (S)-Methylmalonate semialdehyde:NAD+ oxidoreductase (CoA-propanoylating), EC 1.2.1.27
   CoA + NAD(+) + (S)-methylmalonate semialdehyde <-> NADH(2-) + CO(2) + propionyl-CoA(4-)  (intracellular)
   Genes: ML5_3235

10. 3-Oxopropanoate:NAD+ oxidoreductase (decarboxylating, CoA-acetylating), EC 1.2.1.18
   H(+) + NADH(2-) + (R)-methylmalonyl-CoA(5-) <-> CoA + NAD(+) + (S)-methylmalonate semialdehyde  (intracellular)
   Genes: ML5_3235

11. propanoyl-CoA:phosphate propanoyltransferase, EC 2.3.1.8, 2.3.1.n10
   CoA + propanoyl phosphate <-> propionyl-CoA(4-) + phosphate  (intracellular)
   Genes: ML5_3066

12. propanoyl-CoA:formate C-propanoyltransferase, EC 2.3.1.54
   formate + propionyl-CoA(4-) <-> CoA + 2-oxobutanoate  (intracellular)
   Genes: ML5_2500

13. Propionyladenylate:CoA propionyltransferase, EC 6.2.1.1, 6.2.1.17
   H(+) + AMP + propionyl-CoA(4-) <-> CoA + propanoyl-AMP(1-)  (intracellular)
   Genes: ML5_3375 or ML5_0403

14. ATP:propanoate adenylyltransferase, EC 2.8.3.1, 6.2.1.1, 6.2.1.17
   H(+) + ATP + propionate <-> diphosphate(3-) + propanoyl-AMP(1-)  (intracellular)
   Genes: ML5_3375 or ML5_0403

15. Propanoyl-CoA:(acceptor) 2,3-oxidoreductase, EC 1.3.8.7, 1.3.99.3
   Electron-transferring flavoprotein + propionyl-CoA(4-) <-> a reduced electron-transfer flavoprotein + acryloyl-CoA(4-)  (intracellular)
   Genes: ML5_1927 or ML5_2585 or ML5_5779

16. 3-Hydroxypropionyl-CoA hydro-lyase, EC 4.2.1.116, 4.2.1.17
   H2O + acryloyl-CoA(4-) <-> 3-hydroxypropanoyl-CoA(4-)  (intracellular)
   Genes: ML5_0233 or ML5_2247 or ML5_4634

17. ATP:propanoate phosphotransferase, EC 2.7.2.1, 2.7.2.15
   ATP + propionate <-> propanoyl phosphate + ADP  (intracellular)
   Genes: ML5_3065

18. Succinate:CoA ligase (ADP-forming), EC 6.2.1.4, 6.2.1.5
   ADP + phosphate + succinyl-CoA(5-) <-> CoA + succinate(2-) + ATP  (intracellular)
   Genes: ML5_0490 or ML5_0491

19. Succinate:CoA ligase (GDP-forming), EC 6.2.1.4
   H(+) + CoA + succinate(2-) + GTP <-> GDP(2-) + phosphate + succinyl-CoA(5-)  (intracellular)
   Genes: ML5_0490 or ML5_0491

20. (R)-Methylmalonyl-CoA CoA-carbonylmutase, EC 5.4.99.2
   succinyl-CoA(5-) <-> (R)-methylmalonyl-CoA(5-)  (intracellular)
   Genes: ML5_0492 or ML5_1053 or ML5_3238

21. Methylmalonyl-CoA epimerase, EC 5.1.99.1
   (R)-methylmalonyl-CoA(5-) <-> (S)-methylmalonyl-CoA(5-)  (intracellular)
   Genes: ML5_3211